Organism: Sorghum bicolor
Source: MapMan bin assignment (PLAZA 5.0)

Genes assigned to this bin (1):
- LOC8073682 (elongator complex protein 3)

MapMan bin: RNA biosynthesis > RNA polymerase II-dependent transcription > transcription elongation > ELONGATOR transcription elongation complex > component ELP3
Identifier: 15.3.5.2.3
Parent bin: RNA biosynthesis > RNA polymerase II-dependent transcription > transcription elongation > ELONGATOR transcription elongation complex
